# Phytohormone action > signalling peptides > NCRP (non-cysteine-rich-peptide) category > GLV/RGF/CLEL-peptide activity

Organism: Oryza alta
Source: MapMan bin assignment (PLAZA 5.0)

Phytohormone action > signalling peptides > NCRP (non-cysteine-rich-peptide) category > GLV/RGF/CLEL-peptide activity > RGF-precursor polypeptide (6):
- GWHGAZTO030144
- GWHGAZTO030827
- GWHGAZTO068672
- GWHGAZTO080488
- GWHGAZTO098332
- GWHGAZTO016933

Phytohormone action > signalling peptides > NCRP (non-cysteine-rich-peptide) category > GLV/RGF/CLEL-peptide activity > RGF-peptide receptor (RGFR) (11):
GWHGAZTO041032 GWHGAZTO051948 GWHGAZTO098371 GWHGAZTO049118 GWHGAZTO027877 GWHGAZTO053427 GWHGAZTO082008 GWHGAZTO039470 GWHGAZTO032955 GWHGAZTO088171 GWHGAZTO077765

Identifier: 11.10.1.8
Parent bin: Phytohormone action > signalling peptides > NCRP (non-cysteine-rich-peptide) category
Child terms with annotated genes: Phytohormone action > signalling peptides > NCRP (non-cysteine-rich-peptide) category > GLV/RGF/CLEL-peptide activity > RGF-precursor polypeptide (6); Phytohormone action > signalling peptides > NCRP (non-cysteine-rich-peptide) category > GLV/RGF/CLEL-peptide activity > RGF-peptide receptor (RGFR) (11)
